Lipid metabolism > fatty acid biosynthesis > citrate shuttle > cytosolic NADP-dependent malic enzyme
Trochodendron aralioides, MapMan bin assignment (PLAZA 5.0)

Identifier: 5.1.1.4
Parent bin: Lipid metabolism > fatty acid biosynthesis > citrate shuttle

Genes assigned to this bin (4):
TAR383G1050, TAR624G0167, TAR626G0524, TAR636G0121
